Organism: Campylobacter mucosalis CCUG 21559. Proteins placed by automatic annotation (unreviewed entries).

Sub-pathway: glycine from L-serine
Step 1 of 1: glycine hydroxymethyltransferase (EC 2.1.2.1). Genes: glyA (CMUC_0960, A0A6G5QGL2)
  (6R)-5,10-methylene-5,6,7,8-tetrahydrofolate + glycine + H2O = (6S)-5,6,7,8-tetrahydrofolate + L-serine [RHEA:15481]

Pathway: glycine biosynthesis (amino-acid biosynthesis) in Campylobacter mucosalis CCUG 21559.
